Organism: Mus musculus (translated from human by orthology)
Evidence: text mining, prediction, high-throughput screens or automatic expansion of pathway diagrams; not curated as such by hand

Text-mined or predicted regulation:
1. Transcription factors without a cited paper, each regulates transcription of [this gene product]: Ctcf, Egr1 [PAZAR, DoRothEA confidence D]

Target: Or5h25
Identifier: A0A140LHJ9